TRNA-queuosine biosynthesis in Collinsella intestinalis

Class: tRNA modification. Proteins placed by automatic annotation (unreviewed entries).

Member: tRNA-guanosine(34) preQ1 transglycosylase (EC 2.4.2.29). Genes: tgt (DW682_05245, A0A414NH67)
  7-aminomethyl-7-carbaguanine + guanosine(34) in tRNA = 7-aminomethyl-7-carbaguanosine(34) in tRNA + guanine [RHEA:24104]
Member: S-adenosylmethionine:tRNA ribosyltransferase-isomerase (EC 2.4.99.17). Genes: queA (DW682_05270, A0A414NH58)
  7-aminomethyl-7-carbaguanosine(34) in tRNA + S-adenosyl-L-methionine = epoxyqueuosine(34) in tRNA + adenine + L-methionine + 2 H(+) [RHEA:32155]
Member: epoxyqueuosine reductase (EC 1.17.99.6). Genes: queH (DW682_05275, A0A414NH51)
  epoxyqueuosine(34) in tRNA + AH2 = queuosine(34) in tRNA + A + H2O [RHEA:32159]
